MapMan bin: Photosynthesis > photophosphorylation > chlororespiration > NADH dehydrogenase-like (NDH) complex > lumen subcomplex L > component PnsL3/PQL2
Species: Zoysia japonica ssp. nagirizaki
Database: MapMan bin assignment (PLAZA 5.0)
Identifier: 1.1.8.1.4.3
Parent bin: Photosynthesis > photophosphorylation > chlororespiration > NADH dehydrogenase-like (NDH) complex > lumen subcomplex L

Genes assigned to this bin (1):
- Zjn_sc00162.1.g00250.1.am.mk
